Organism: Castanea mollissima
Source: PlantRegMap

Genes with the motif in their promoter (1035):
augustus_masked-scaffold00010-abinit-gene-2.2, augustus_masked-scaffold00053-abinit-gene-0.9, augustus_masked-scaffold00136-abinit-gene-1.3, augustus_masked-scaffold00167-abinit-gene-0.13, augustus_masked-scaffold00223-abinit-gene-1.2, augustus_masked-scaffold00504-abinit-gene-1.1, augustus_masked-scaffold00636-abinit-gene-0.1, augustus_masked-scaffold00767-abinit-gene-0.2, augustus_masked-scaffold00929-abinit-gene-0.4, augustus_masked-scaffold00944-abinit-gene-0.12, augustus_masked-scaffold01016-abinit-gene-0.13, augustus_masked-scaffold01129-abinit-gene-0.6, augustus_masked-scaffold01146-abinit-gene-0.16, augustus_masked-scaffold01341-abinit-gene-0.3, augustus_masked-scaffold01428-abinit-gene-0.2, augustus_masked-scaffold01535-abinit-gene-0.10, augustus_masked-scaffold01931-abinit-gene-0.12, augustus_masked-scaffold02192-abinit-gene-0.5, augustus_masked-scaffold02306-abinit-gene-0.10, augustus_masked-scaffold02452-abinit-gene-0.5, augustus_masked-scaffold02591-abinit-gene-0.4, augustus_masked-scaffold02635-abinit-gene-0.4, augustus_masked-scaffold02774-abinit-gene-0.8, augustus_masked-scaffold02864-abinit-gene-0.1, augustus_masked-scaffold02923-abinit-gene-0.9,
augustus_masked-scaffold03273-abinit-gene-0.4, augustus_masked-scaffold03448-abinit-gene-0.0, augustus_masked-scaffold03760-abinit-gene-0.0, augustus_masked-scaffold04478-abinit-gene-0.3, augustus_masked-scaffold04492-abinit-gene-0.0, augustus_masked-scaffold04496-abinit-gene-0.6, augustus_masked-scaffold05173-abinit-gene-0.4, augustus_masked-scaffold05538-abinit-gene-0.1, augustus_masked-scaffold05717-abinit-gene-0.0, augustus_masked-scaffold05791-abinit-gene-0.4, augustus_masked-scaffold05895-abinit-gene-0.0, augustus_masked-scaffold06103-abinit-gene-0.0, augustus_masked-scaffold06149-abinit-gene-0.7, augustus_masked-scaffold06153-abinit-gene-0.3, augustus_masked-scaffold06767-abinit-gene-0.4, augustus_masked-scaffold06882-abinit-gene-0.2, augustus_masked-scaffold07412-abinit-gene-0.1, augustus_masked-scaffold07981-abinit-gene-0.0, augustus_masked-scaffold08324-abinit-gene-0.0, augustus_masked-scaffold08658-abinit-gene-0.1, augustus_masked-scaffold08962-abinit-gene-0.1, augustus_masked-scaffold09157-abinit-gene-0.2, augustus_masked-scaffold09249-abinit-gene-0.4, augustus_masked-scaffold09315-abinit-gene-0.0, augustus_masked-scaffold09552-abinit-gene-0.4,
augustus_masked-scaffold09659-abinit-gene-0.2, augustus_masked-scaffold09807-abinit-gene-0.0, augustus_masked-scaffold11018-abinit-gene-0.2, augustus_masked-scaffold11111-abinit-gene-0.0, augustus_masked-scaffold11138-abinit-gene-0.4, augustus_masked-scaffold12078-abinit-gene-0.0, augustus_masked-scaffold12619-abinit-gene-0.0, augustus_masked-scaffold12653-abinit-gene-0.0, augustus_masked-scaffold12702-abinit-gene-0.2, augustus_masked-scaffold13013-abinit-gene-0.1, augustus_masked-scaffold13752-abinit-gene-0.0, augustus_masked-scaffold15264-abinit-gene-0.0, augustus_masked-scaffold17212-abinit-gene-0.0, augustus_masked-scaffold17773-abinit-gene-0.1, augustus_masked-scaffold18080-abinit-gene-0.1, augustus_masked-scaffold18601-abinit-gene-0.1, augustus_masked-scaffold18601-abinit-gene-0.2, augustus_masked-scaffold19367-abinit-gene-0.0, augustus_masked-scaffold20884-abinit-gene-0.0, augustus_masked-scaffold21152-abinit-gene-0.2, augustus_masked-scaffold22976-abinit-gene-0.0, augustus_masked-scaffold24535-abinit-gene-0.0, augustus_masked-scaffold27124-abinit-gene-0.0, augustus_masked-scaffold27915-abinit-gene-0.0, augustus_masked-scaffold29651-abinit-gene-0.0,
augustus_masked-scaffold30658-abinit-gene-0.0, augustus_masked-scaffold33761-abinit-gene-0.0, augustus_masked-scaffold33831-abinit-gene-0.1, augustus_masked-scaffold37485-abinit-gene-0.0, augustus_masked-scaffold39834-abinit-gene-0.1, augustus_masked-scaffold40588-abinit-gene-0.0, augustus_masked-scaffold41255-abinit-gene-0.0, g10159, g10209, g10459, g10516, g10776, g10777, g10946, g10976, g10977, g10997, g11117, g11139, g11159, g11198, g11244, g11266, g11298, g11544,
g11591, g11664, g11740, g11854, g1188, g11975, g11979, g1206, g12073, g12154, g12170, g12225, g12314, g12326, g12394, g12414, g12416, g12592, g12602, g12697, g12715, g12878, g12896, g12931, g12958,
g12961, g13102, g13135, g13136, g13142, g13341, g13364, g13455, g13519, g13543, g1358, g13765, g13770, g13833, g13961, g13965, g14070, g14223, g14257, g14604, g14615, g14706, g14837, g14840, g15350,
g15401, g15464, g15724, g15744, g15767, g15774, g15777, g15970, g16, g16272, g16326, g16416, g16429, g1654, g16667, g16668, g16690, g16726, g16767, g16803, g16816, g17, g1703, g17224, g17350,
g17431, g17468, g17478, g17555, g17709, g17759, g17760, g17777, g17839, g17862, g17949, g18047, g18229, g18341, g18434, g18507, g18631, g18751, g18811, g19010, g19089, g19095, g19194, g1925, g19403,
g19415, g19459, g19569, g19652, g20042, g20269, g20274, g20360, g20391, g20392, g20477, g2063, g20738, g20779, g21011, g21115, g21120, g21368, g21398, g21449, g21530, g21550, g21647, g21650, g21653,
g21711, g22215, g22281, g2238, g22420, g22575, g22594, g22719, g22720, g22798, g22853, g22965, g22996, g23056, g23139, g23187, g23193, g23421, g23422, g2357, g23588, g23673, g23675, g23755, g23851,
g23860, g23861, g24093, g24210, g24280, g24387, g24737, g24945, g25037, g25141, g25159, g25216, g25450, g25558, g25828, g2588, g2589, g25995, g26142, g26180, g26384, g26488, g26522, g26683, g26764,
g26765, g26792, g26997, g2706, g27100, g27101, g2713, g27388, g2757, g27696, g27729, g27739, g27740, g27745, g2781, g27817, g27867, g27868, g27951, g28256, g28441, g28443, g28702, g28793, g28868,
g28988, g29112, g29444, g29632, g29633, g2965, g29670, g29734, g30074, g30215, g30422, g30701, g3090, g30900, g30913, g30917, g31043, g31186, g31314, g31472, g31755, g31828, g31843, g31992, g3200,
g32014, g32015, g32142, g32192, g32199, g32221, g32235, g32267, g32324, g32454, g32520, g3259, g32684, g32839, g33325, g33395, g33437, g33438, g33561, g33662, g33722, g33723, g33795, g33796, g33801,
g34085, g34144, g34147, g34305, g34330, g34331, g34372, g34436, g34518, g34566, g34616, g34619, g34713, g34720, g3475, g34807, g34879, g349, g34912, g35000, g35027, g35139, g35215, g35330, g35457,
g35461, g35462, g35492, g35815, g35863, g35870, g35877, g35899, g36045, g36167, g36253, g36296, g36493, g36789, g36955, g37091, g37092, g37275, g37411, g37684, g37767, g37774, g37917, g38080, g38138,
g38188, g38481, g38511, g38564, g38639, g38643, g38691, g38796, g38801, g38877, g39050, g39096, g39098, g39101, g39147, g39195, g39228, g39238, g39476, g39518, g39519, g39701, g39759, g39760, g39822,
g40195, g40545, g40635, g40728, g40745, g40799, g40817, g40858, g40864, g40989, g40995, g41115, g41374, g41501, g41502, g41506, g41673, g41826, g41865, g4204, g42171, g4226, g42351, g42393, g42440,
g42452, g42523, g42673, g42742, g42799, g42858, g42921, g42934, g43074, g43319, g4339, g4340, g43594, g43616, g43689, g43726, g43831, g44, g44097, g44165, g44299, g44339, g44395, g44450, g44451,
g44480, g44607, g44663, g44729, g44762, g44828, g44961, g44984, g45058, g45068, g45157, g45622, g45629, g46034, g46161, g46486, g46581, g46675, g46676, g46763, g46975, g47055, g47451, g47489, g47637,
g47658, g47695, g47742, g47743, g47839, g47993, g48063, g48118, g48135, g4814, g48376, g48459, g48592, g48596, g48915, g48963, g49025, g49063, g49077, g4918, g49189, g49247, g49487, g49552, g49657,
g49711, g49712, g49756, g49845, g49855, g50080, g50322, g50359, g50619, g50620, g50842, g51023, g51254, g51255, g51284, g51404, g51405, g51578, g5173, g51966, g52002, g52253, g52521, g52535, g52536,
g52597, g52671, g52776, g52777, g52876, g52914, g52926, g52937, g52967, g53034, g53206, g53282, g53526, g53838, g5387, g53993, g54049, g54270, g54277, g54291, g54512, g54602, g54778, g54930, g54965,
g55034, g55174, g55195, g55248, g55252, g55351, g55512, g55709, g55740, g55772, g55897, g55912, g56071, g56150, g56356, g56515, g56581, g5669, g56722, g56795, g57033, g57109, g57186, g57583, g57611,
g57728, g57729, g57752, g57756, g57796, g57855, g57969, g58029, g58035, g5816, g58174, g58243, g58303, g58331, g58416, g58561, g58570, g58571, g58597, g58630, g58643, g58698, g58758, g58806, g58861,
g58875, g58984, g58987, g59006, g59007, g5914, g59163, g59279, g59292, g59500, g59505, g59805, g59822, g59893, g60008, g60102, g6014, g60146, g60513, g60607, g60624, g609, g60914, g60929, g61289,
g61630, g61719, g61842, g61876, g61942, g6213, g62140, g62184, g62275, g62328, g62329, g62449, g625, g62634, g62635, g62726, g62798, g6289, g63072, g63080, g63093, g63421, g63456, g63487, g63664,
g63871, g64224, g64405, g64439, g64498, g64841, g64863, g64864, g64909, g65043, g6532, g65713, g65734, g65867, g65926, g66008, g66051, g66058, g66077, g66117, g66368, g66403, g66518, g66593, g66594,
g66781, g66805, g67115, g67231, g67315, g67333, g67346, g67354, g67414, g67428, g6745, g6755, g67672, g6769, g67877, g68144, g68298, g68304, g68392, g68427, g6850, g6851, g68588, g68731, g68874,
g68995, g69168, g69275, g69410, g69557, g69770, g69999, g7012, g7013, g70149, g70227, g70305, g70306, g7033, g70524, g70525, g70736, g70820, g71084, g71264, g71271, g71288, g71325, g71349, g7145,
g71545, g71591, g71638, g71790, g71859, g72074, g72112, g72163, g72401, g72556, g7261, g73141, g73159, g73192, g73276, g73349, g73394, g73486, g73973, g73974, g7399, g74146, g74259, g74322, g74356,
g74453, g74542, g74561, g74562, g74793, g75052, g75133, g75159, g75213, g75317, g75324, g75401, g75444, g75445, g76088, g76244, g76412, g7655, g7656, g76826, g76926, g76927, g77011, g77052, g77061,
g77072, g77095, g77127, g77128, g77206, g77207, g77233, g77373, g77387, g77388, g7762, g77735, g77819, g78121, g78240, g78334, g7834, g78370, g7852, g78600, g78778, g78865, g78974, g78980, g79120,
g79223, g79333, g79420, g79598, g80247, g80340, g8160, g8238, g8267, g8381, g8708, g8734, g8746, g8751, g8759, g8850, g8973, maker-scaffold00001-augustus-gene-1.54, maker-scaffold00095-augustus-gene-1.49, maker-scaffold00116-snap-gene-0.42, maker-scaffold00151-snap-gene-0.44, maker-scaffold00278-augustus-gene-0.31, maker-scaffold00373-snap-gene-0.37, maker-scaffold00389-snap-gene-0.23, maker-scaffold00391-augustus-gene-0.43,
maker-scaffold00410-augustus-gene-0.50, maker-scaffold00465-augustus-gene-0.32, maker-scaffold00513-augustus-gene-1.17, maker-scaffold00553-snap-gene-0.49, maker-scaffold00603-augustus-gene-0.35, maker-scaffold00668-snap-gene-0.46, maker-scaffold00699-snap-gene-0.63, maker-scaffold00744-augustus-gene-0.57, maker-scaffold00771-snap-gene-0.35, maker-scaffold00773-snap-gene-0.36, maker-scaffold00788-augustus-gene-0.45, maker-scaffold00791-snap-gene-0.38, maker-scaffold00802-snap-gene-0.44, maker-scaffold00803-snap-gene-0.44, maker-scaffold00863-snap-gene-0.35, maker-scaffold00933-augustus-gene-0.38, maker-scaffold01009-snap-gene-0.47, maker-scaffold01052-snap-gene-0.32, maker-scaffold01064-snap-gene-0.50, maker-scaffold01068-augustus-gene-0.34, maker-scaffold01078-snap-gene-0.25, maker-scaffold01085-snap-gene-0.50, maker-scaffold01087-snap-gene-0.37, maker-scaffold01105-augustus-gene-0.41, maker-scaffold01252-snap-gene-0.48,
maker-scaffold01308-snap-gene-0.35, maker-scaffold01323-snap-gene-0.36, maker-scaffold01346-augustus-gene-0.28, maker-scaffold01401-augustus-gene-0.21, maker-scaffold01414-snap-gene-0.33, maker-scaffold01463-snap-gene-0.38, maker-scaffold01466-snap-gene-0.33, maker-scaffold01476-snap-gene-0.33, maker-scaffold01542-augustus-gene-0.43, maker-scaffold01580-snap-gene-0.34, maker-scaffold01596-snap-gene-0.42, maker-scaffold01611-augustus-gene-0.30, maker-scaffold01624-augustus-gene-0.28, maker-scaffold01639-augustus-gene-0.19, maker-scaffold01653-snap-gene-0.37, maker-scaffold01675-snap-gene-0.17, maker-scaffold01735-augustus-gene-0.32, maker-scaffold01760-augustus-gene-0.29, maker-scaffold01767-augustus-gene-0.29, maker-scaffold01780-augustus-gene-0.16, maker-scaffold01888-augustus-gene-0.16, maker-scaffold02002-augustus-gene-0.33, maker-scaffold02040-augustus-gene-0.16, maker-scaffold02069-augustus-gene-0.15, maker-scaffold02248-snap-gene-0.37,
maker-scaffold02260-augustus-gene-0.22, maker-scaffold02334-snap-gene-0.23, maker-scaffold02520-snap-gene-0.24, maker-scaffold02549-snap-gene-0.31, maker-scaffold02576-snap-gene-0.24, maker-scaffold02592-snap-gene-0.19, maker-scaffold02695-augustus-gene-0.27, maker-scaffold02712-augustus-gene-0.32, maker-scaffold02961-snap-gene-0.24, maker-scaffold03330-snap-gene-0.23, maker-scaffold03422-snap-gene-0.28, maker-scaffold03560-augustus-gene-0.7, maker-scaffold03662-snap-gene-0.18, maker-scaffold03721-snap-gene-0.34, maker-scaffold03750-augustus-gene-0.19, maker-scaffold03970-snap-gene-0.30, maker-scaffold04025-augustus-gene-0.23, maker-scaffold04053-snap-gene-0.14, maker-scaffold04215-augustus-gene-0.14, maker-scaffold04224-augustus-gene-0.20, maker-scaffold04264-augustus-gene-0.12, maker-scaffold04276-snap-gene-0.24, maker-scaffold04305-augustus-gene-0.17, maker-scaffold04375-augustus-gene-0.14, maker-scaffold04406-augustus-gene-0.22,
maker-scaffold04694-snap-gene-0.21, maker-scaffold04702-snap-gene-0.14, maker-scaffold05138-snap-gene-0.15, maker-scaffold05275-snap-gene-0.9, maker-scaffold05295-augustus-gene-0.26, maker-scaffold05562-snap-gene-0.24, maker-scaffold05754-snap-gene-0.15, maker-scaffold05893-snap-gene-0.17, maker-scaffold05911-snap-gene-0.17, maker-scaffold05969-snap-gene-0.13, maker-scaffold06147-snap-gene-0.7, maker-scaffold06168-augustus-gene-0.19, maker-scaffold06413-augustus-gene-0.8, maker-scaffold06491-snap-gene-0.17, maker-scaffold06577-augustus-gene-0.7, maker-scaffold06858-augustus-gene-0.5, maker-scaffold06858-augustus-gene-0.6, maker-scaffold06891-augustus-gene-0.11, maker-scaffold06948-augustus-gene-0.15, maker-scaffold06979-snap-gene-0.16, maker-scaffold07266-augustus-gene-0.7, maker-scaffold07308-augustus-gene-0.9, maker-scaffold07463-augustus-gene-0.10, maker-scaffold07738-augustus-gene-0.9, maker-scaffold07916-augustus-gene-0.8,
maker-scaffold07939-augustus-gene-0.10, maker-scaffold08243-snap-gene-0.15, maker-scaffold08329-snap-gene-0.16, maker-scaffold08331-snap-gene-0.11, maker-scaffold08774-snap-gene-0.6, maker-scaffold09206-augustus-gene-0.19, maker-scaffold09831-snap-gene-0.9, maker-scaffold09872-snap-gene-0.10, maker-scaffold09905-snap-gene-0.7, maker-scaffold10091-augustus-gene-0.5, maker-scaffold10228-snap-gene-0.6, maker-scaffold10852-snap-gene-0.14, maker-scaffold10881-snap-gene-0.12, maker-scaffold10981-snap-gene-0.11, maker-scaffold11258-snap-gene-0.2, maker-scaffold12516-augustus-gene-0.2, maker-scaffold12642-snap-gene-0.6, maker-scaffold12770-snap-gene-0.6, maker-scaffold13452-augustus-gene-0.5, maker-scaffold13815-augustus-gene-0.4, maker-scaffold13820-snap-gene-0.4, maker-scaffold14353-augustus-gene-0.7, maker-scaffold14645-snap-gene-0.4, maker-scaffold14938-snap-gene-0.7, maker-scaffold15424-snap-gene-0.9,
maker-scaffold15698-snap-gene-0.0, maker-scaffold15839-augustus-gene-0.7, maker-scaffold16624-augustus-gene-0.3, maker-scaffold16759-snap-gene-0.6, maker-scaffold17335-snap-gene-0.6, maker-scaffold17376-snap-gene-0.3, maker-scaffold18745-snap-gene-0.9, maker-scaffold19249-snap-gene-0.4, maker-scaffold20114-augustus-gene-0.2, maker-scaffold20711-snap-gene-0.4, maker-scaffold20981-augustus-gene-0.3, maker-scaffold23710-snap-gene-0.6, maker-scaffold23751-snap-gene-0.3, maker-scaffold24399-augustus-gene-0.2, maker-scaffold25179-snap-gene-0.6, maker-scaffold25653-snap-gene-0.3, maker-scaffold28256-augustus-gene-0.2, maker-scaffold35420-snap-gene-0.1, maker-scaffold37437-snap-gene-0.6, maker-scaffold38523-augustus-gene-0.2, maker-scaffold39364-snap-gene-0.3, snap_masked-scaffold00074-abinit-gene-1.28, snap_masked-scaffold00129-abinit-gene-0.17, snap_masked-scaffold00156-abinit-gene-1.39, snap_masked-scaffold00409-abinit-gene-0.30,
snap_masked-scaffold00497-abinit-gene-0.27, snap_masked-scaffold01020-abinit-gene-0.30, snap_masked-scaffold01164-abinit-gene-0.19, snap_masked-scaffold01204-abinit-gene-0.37, snap_masked-scaffold01542-abinit-gene-0.35, snap_masked-scaffold01542-abinit-gene-0.37, snap_masked-scaffold01571-abinit-gene-0.7, snap_masked-scaffold02531-abinit-gene-0.8, snap_masked-scaffold03710-abinit-gene-0.18, snap_masked-scaffold03981-abinit-gene-0.7, snap_masked-scaffold04125-abinit-gene-0.9, snap_masked-scaffold04225-abinit-gene-0.16, snap_masked-scaffold04346-abinit-gene-0.15, snap_masked-scaffold04346-abinit-gene-0.23, snap_masked-scaffold04484-abinit-gene-0.8, snap_masked-scaffold05752-abinit-gene-0.10, snap_masked-scaffold05995-abinit-gene-0.10, snap_masked-scaffold05999-abinit-gene-0.10, snap_masked-scaffold06299-abinit-gene-0.5, snap_masked-scaffold07472-abinit-gene-0.5, snap_masked-scaffold08360-abinit-gene-0.4, snap_masked-scaffold08559-abinit-gene-0.6, snap_masked-scaffold08584-abinit-gene-0.10, snap_masked-scaffold08891-abinit-gene-0.5, snap_masked-scaffold11460-abinit-gene-0.6,
snap_masked-scaffold12934-abinit-gene-0.7, snap_masked-scaffold13001-abinit-gene-0.4, snap_masked-scaffold13820-abinit-gene-0.2, snap_masked-scaffold14208-abinit-gene-0.3, snap_masked-scaffold20436-abinit-gene-0.1, snap_masked-scaffold24978-abinit-gene-0.2, snap_masked-scaffold28139-abinit-gene-0.5, snap_masked-scaffold29811-abinit-gene-0.1, snap_masked-scaffold30161-abinit-gene-0.4, snap_masked-scaffold36924-abinit-gene-0.0

Regulon: maker-scaffold08299-augustus-gene-0.10 targets
